Membrane Metabolism in Streptomonospora alba YIM 90003
Subsystem of EMBL GEMs Streptomonospora alba YIM 90003, a genome-scale metabolic model of Streptomonospora alba YIM 90003. It holds 11 reactions and 5 genes.
The model file names no subsystems; reactions are grouped by the subsystem or pathway that their identifiers have in BiGG, VMH, KEGG or MetaCyc, so a group may be only a fragment of its pathway.

1. FASm220
   3 H+ + (S)-Methylmalonyl-CoA + 2 NADPH + Arachidic acid -> CO2 + CoA + H2O + 2 NADP+ + Methyl behenic acid  (cytosol)
   Genes: WP_052809534.1

2. FASm240
   3 H+ + (S)-Methylmalonyl-CoA + 2 NADPH + Methyl behenic acid -> CO2 + CoA + H2O + 2 NADP+ + Dimethyl lignoceric acid  (cytosol)
   Genes: WP_052809534.1

3. FASm260
   3 H+ + (S)-Methylmalonyl-CoA + 2 NADPH + Dimethyl lignoceric acid -> CO2 + CoA + H2O + 2 NADP+ + Tri-methyl hexacosanoate  (cytosol)
   Genes: WP_052809534.1

4. FASm280
   3 H+ + (S)-Methylmalonyl-CoA + 2 NADPH + Tri-methyl hexacosanoate -> CO2 + CoA + H2O + 2 NADP+ + Tetra-methyl octacosanoate  (cytosol)
   Genes: WP_052809534.1

5. PDIMAS
   2 H+ + 2 Tetra-methyl octacosanoate + Phthiocerol A -> 2 H2O + Phthiocerol dimycocerosate A (Mtb)  (cytosol)
   Genes: WP_052809612.1

6. GGLUCT2
   5 L Glutamyl L alanine -> L-Alanine + 5-Oxoproline  (cytosol)

7. ARACHTA
   Acyl carrier protein + Arachidyl coenzyme A <-> CoA + Eicosanoyl-ACP (n-C20:0)  (cytosol)

8. PREPTHS
   14 H+ + 2 Malonyl-CoA + 2 (S)-Methylmalonyl-CoA + 10 NADPH + Eicosanoyl-ACP (n-C20:0) -> 2 CO2 + 4 CoA + 5 H2O + 10 NADP+ + Phthiocerol precursor bound ACP  (cytosol)
   Genes: WP_052809894.1 and WP_084722973.1

9. PREPHACPH
   H2O + Phthiocerol precursor bound ACP -> Acyl carrier protein + H+ + Phthiocerol precursor  (cytosol)
   Genes: WP_040273681.1

10. PHTHDLS
   H+ + Phthiocerol precursor -> CO2 + Phthiodolone  (cytosol)

11. PHTHS
   S-Adenosyl-L-methionine + NADPH + Phthiodolone -> S-Adenosyl-L-homocysteine + NADP+ + Phthiocerol A  (cytosol)

Genes: WP_052809534.1, WP_052809612.1, WP_040273681.1, WP_052809894.1, WP_084722973.1